Reproductive meristem phase change

Organism: Hordeum vulgare
Source: Plant Reactome R-HVU-9608575; GO: vegetative to reproductive phase transition of meristem (GO:0010228)

Inferred computationally, by protein orthology, from the curated rice pathway; names of forms and residue numbers follow that pathway's proteins.

Parent pathway: Reproductive structure development

Steps (the source gives no order; links and order are inferred where one step's product is used by another):

1. Localization of GRF10
Inputs: LOC123401933 [cytosol]
Outputs: LOC123401933 [nucleoplasm]
Next: step 2

2. GRF10:GIF1 complex formation
Inputs: LOC123447684 + LOC123401933
Outputs: GRF10:GIF1 complex
Location: nucleoplasm
Where:
  GRF10:GIF1 complex = complex of LOC123447684, LOC123401933

3. Localization of GRF6
Inputs: LOC123447656 [cytosol]
Outputs: LOC123447656 [nucleoplasm]
Next: step 4

4. GRF6:GIF1 complex formation
Inputs: LOC123447684 + LOC123447656
Outputs: GRF6:GIF1 complex
Location: nucleoplasm
Where:
  GRF6:GIF1 complex = complex of LOC123447684, LOC123447656

5. Localization of IDS1
Inputs: LOC123453013 [cytosol]
Outputs: LOC123453013 [nucleoplasm]
Next: step 6

6. IDS1:ASP1 complex formation
Inputs: LOC123410003 + LOC123453013
Outputs: IDS1:ASP1 complex
Location: nucleoplasm
Where:
  IDS1:ASP1 complex = complex of LOC123410003, LOC123453013

7. Localization of GAMYB
Inputs: LOC123444670 [cytosol]
Outputs: LOC123444670 [nucleoplasm]

8. Localization of SPL17
Inputs: LOC123399406 [cytosol]
Outputs: LOC123399406 [nucleoplasm]

9. Localization of SPL14
Inputs: LOC123407106 [cytosol]
Outputs: LOC123407106 [nucleoplasm]

10. Conversion of inactive cytokinin to active cytokinin
Inputs: H2O + 9-ribosyl-trans-zeatin 5'-phosphate [cytosol]
Outputs: trans-zeatin [cytosol] + D-ribose 5-phosphate [cytosol]
Catalyst: HORVU.MOREX.r3.3HG0268430 [cytosol], hydrolase activity, hydrolyzing N-glycosyl compounds (EC 3.2.2)
Where:
  D-ribose 5-phosphate = D-ribofuranose 5-phosphate(2-)

11. Localization of AFB2
Inputs: LOC123426568 [cytosol]
Outputs: LOC123426568 [nucleoplasm]

12. Localization of TIR1
Inputs: LOC123425454 [cytosol]
Outputs: LOC123425454 [nucleoplasm]

Participating genes (11): HORVU.MOREX.r3.3HG0268430, LOC123399406, LOC123401933, LOC123407106, LOC123410003, LOC123425454, LOC123426568, LOC123444670, LOC123447656, LOC123447684, LOC123453013